EMBL GEMs Actinomyces suimastitidis DSM 15538: Tyrosine, Tryptophan, and Phenylalanine Metabolism
Organism: Actinomyces suimastitidis DSM 15538
19 reactions and 21 genes.
The model file names no subsystems; reactions are grouped by the subsystem or pathway that their identifiers have in BiGG, VMH, KEGG or MetaCyc, so a group may be only a fragment of its pathway.

1. 3-deoxy-D-arabino-heptulosonate 7-phosphate synthetase, EC 2.5.1.54
   D-Erythrose 4-phosphate + H2O + Phosphoenolpyruvate => 2-Dehydro-3-deoxy-D-arabino-heptonate 7-phosphate + Phosphate  (cytosol)
   Genes: WP_051259494.1

2. 3-dehydroquinate synthase, EC 4.2.3.4
   2-Dehydro-3-deoxy-D-arabino-heptonate 7-phosphate => 3-Dehydroquinate + Phosphate  (cytosol)
   Genes: WP_034285800.1

3. 3-dehydroquinate dehydratase, irreversible, EC 4.2.1.10
   3-Dehydroquinate => 3-Dehydroshikimate + H2O  (cytosol)
   Genes: WP_026460815.1

4. Shikimate dehydrogenase, EC 1.1.1.282
   3-Dehydroshikimate + H+ + NADPH <=> NADP+ + Shikimate  (cytosol)
   Genes: WP_026461150.1

5. Shikimate kinase, EC 2.7.1.71
   ATP + Shikimate => ADP + H+ + Shikimate 5-phosphate  (cytosol)
   Genes: WP_026461161.1

6. 3-phosphoshikimate 1-carboxyvinyltransferase, EC 2.5.1.19
   Phosphoenolpyruvate + Shikimate 5-phosphate <=> 5-O-(1-Carboxyvinyl)-3-phosphoshikimate + Phosphate  (cytosol)
   Genes: WP_026460703.1

7. Chorismate synthase, EC 4.2.3.5
   5-O-(1-Carboxyvinyl)-3-phosphoshikimate => Chorismate + Phosphate  (cytosol)
   Genes: WP_026461163.1

8. Anthranilate synthase, EC 4.1.3.27
   Chorismate + L-Glutamine => Anthranilate + L-Glutamate + H+ + Pyruvate  (cytosol)
   Genes: WP_026460716.1 or WP_051259267.1 or WP_051259472.1

9. Anthranilate phosphoribosyltransferase, EC 2.4.2.18
   Anthranilate + 5-Phospho-alpha-D-ribose 1-diphosphate => Diphosphate + N-(5-Phospho-D-ribosyl)anthranilate  (cytosol)
   Genes: WP_034285740.1 or WP_051259267.1

10. Phosphoribosylanthranilate isomerase (irreversible), EC 5.3.1.24
   N-(5-Phospho-D-ribosyl)anthranilate => 1-(2-Carboxyphenylamino)-1-deoxy-D-ribulose 5-phosphate  (cytosol)
   Genes: WP_026460886.1

11. Indole-3-glycerol-phosphate synthase, EC 4.1.1.48
   1-(2-Carboxyphenylamino)-1-deoxy-D-ribulose 5-phosphate + H+ => C'-(3-Indolyl)-glycerol 3-phosphate + CO2 + H2O  (cytosol)
   Genes: WP_026461147.1

12. Tryptophan synthase (indoleglycerol phosphate), EC 4.2.1.20
   C'-(3-Indolyl)-glycerol 3-phosphate + L-Serine => Glyceraldehyde 3-phosphate + H2O + L-Tryptophan  (cytosol)
   Genes: WP_026461145.1 and WP_026461146.1

13. Tryptophan synthase (indoleglycerol phosphate), EC 4.2.1.20
   C'-(3-Indolyl)-glycerol 3-phosphate => Glyceraldehyde 3-phosphate + Indole  (cytosol)
   Genes: WP_026461145.1 and WP_026461146.1

14. Tryptophan synthase (indole), EC 4.2.1.20
   Indole + L-Serine => H2O + L-Tryptophan  (cytosol)
   Genes: WP_026460114.1 or (WP_026461145.1 and WP_026461146.1)

15. Phenylalanine transaminase, EC 2.6.1.9
   2-Oxoglutarate + L-Phenylalanine <=> L-Glutamate + Phenylpyruvate  (cytosol)
   Genes: WP_026459992.1 or WP_084402903.1

16. Tyrosine transaminase, EC 2.6.1.1, 2.6.1.5, 2.6.1.57
   2-Oxoglutarate + L-Tyrosine <=> 3-(4-Hydroxyphenyl)pyruvate + L-Glutamate  (cytosol)
   Genes: WP_026459992.1

17. Chorismate mutase, EC 5.4.99.5
   Chorismate => Prephenate  (cytosol)
   Genes: WP_051259408.1

18. Prephenate dehydrogenase, EC 1.3.1.12
   NAD+ + Prephenate => 3-(4-Hydroxyphenyl)pyruvate + CO2 + NADH  (cytosol)
   Genes: WP_034285775.1 or WP_051259408.1

19. Prephenate dehydratase, EC 4.2.1.91
   H+ + Prephenate => CO2 + H2O + Phenylpyruvate  (cytosol)
   Genes: WP_034284597.1